Organism: Rattus norvegicus (translated from human by orthology)
Modification: phosphorylation
Evidence: text mining, prediction, high-throughput screens or automatic expansion of pathway diagrams; not curated as such by hand; the effect may be indirect

Proteins and sites reported downstream:
- Nos3: Ser1176 [REACH; PMID 20299462]

Upstream protein: Taldo1
Protein name: Transaldolase